Proline biosynthesis in Neomicrococcus aestuarii B18

Genome GCF_001887245.1 (Actinomycetota); 3 of 4 orthologous groups present.

- ProB, Glutamate 5-kinase (COG0263; EC 2.7.2.11): BHE16_RS02115 (WP_071893486.1, 394 aa)
  L-glutamate + ATP = L-glutamyl 5-phosphate + ADP
- ProA, Gamma-glutamyl phosphate reductase (COG0014; EC 1.2.1.41): BHE16_RS02120 (WP_071893487.1, 452 aa)
  L-glutamate 5-semialdehyde + phosphate + NADP(+) = L-glutamyl 5-phosphate + NADPH + H(+)
- ProC, Pyrroline-5-carboxylate reductase (COG0345; EC 1.5.1.2): BHE16_RS10850 (WP_071894865.1, 278 aa)
  (1) L-proline + NAD(+) = (S)-1-pyrroline-5-carboxylate + NADH + 2 H(+). (2) L-proline + NADP(+) = (S)-1-pyrroline-5-carboxylate + NADPH + 2 H(+)
Not found in this genome: OCDMu (COG2423)
